A KEGG organism pathway
Organism: Rahnella victoriana (Prokaryotes > Bacteria > Enterobacteria > Rahnella)
Genes are placed on KEGG's reference pathway by orthology. The organism may not use every step.

[Reaction sequence 1]
(1) L-Aspartate => Iminoaspartate. L-Aspartate + Oxygen <=> Iminoaspartate + Hydrogen peroxide (R00481, EC 1.4.3.16). Catalysed by L-aspartate oxidase: nadB (J9880_02940).
(2) Iminoaspartate => Quinolinate. Quinolinate + 2 H2O + Orthophosphate <=> Iminoaspartate + Glycerone phosphate (R04292, EC 2.5.1.72). Catalysed by quinolinate synthase: nadA (J9880_01320).
(3) Quinolinate => Nicotinate D-ribonucleotide. Nicotinate D-ribonucleotide + Diphosphate + CO2 <=> Quinolinate + 5-Phospho-alpha-D-ribose 1-diphosphate (R03348, EC 2.4.2.19). Catalysed by nicotinate-nucleotide pyrophosphorylase (carboxylating): nadC (J9880_04080).
(4) Nicotinate D-ribonucleotide <=> Deamino-NAD+. ATP + Nicotinate D-ribonucleotide <=> Diphosphate + Deamino-NAD+ (R03005, EC 2.7.7.1, 2.7.7.18). Catalysed by nicotinate-nucleotide adenylyltransferase: nadD (J9880_01735); HTH-type transcriptional regulator, transcriptional repressor of NAD biosynthesis genes: nadR (J9880_04575).
(5) Deamino-NAD+ => NAD+. ATP + Deamino-NAD+ + Ammonia <=> AMP + Diphosphate + NAD+ (R00189, EC 6.3.1.5). Catalysed by NAD+ synthase: nadE (J9880_19275).

[Further reactions]
* Succinate semialdehyde => Succinate. Succinate semialdehyde + NAD+ + H2O <=> Succinate + NADH + H+ (R00713, EC 1.2.1.16, 1.2.1.24). Catalysed by succinate-semialdehyde dehydrogenase / glutarate-semialdehyde dehydrogenase: J9880_05470, J9880_14665; succinate-semialdehyde dehydrogenase: J9880_20495, J9880_23315.
* Succinate semialdehyde => Succinate. Succinate semialdehyde + NADP+ + H2O <=> Succinate + NADPH + H+ (R00714, EC 1.2.1.16, 1.2.1.79). Catalysed by succinate-semialdehyde dehydrogenase / glutarate-semialdehyde dehydrogenase: J9880_05470, J9880_14665; succinate-semialdehyde dehydrogenase: J9880_20495, J9880_23315.
* Nicotinate D-ribonucleotide <=> Nicotinate. Nicotinate D-ribonucleotide + Diphosphate + ADP + Orthophosphate <=> Nicotinate + 5-Phospho-alpha-D-ribose 1-diphosphate + ATP + H2O + H+ (R01724, EC 6.3.4.21). Catalysed by nicotinate phosphoribosyltransferase: pncB (J9880_15380).
* Nicotinate D-ribonucleotide => Nicotinate D-ribonucleoside. Nicotinate D-ribonucleotide + H2O <=> Nicotinate D-ribonucleoside + Orthophosphate (R03346, EC 3.1.3.5). Catalysed by 5'-nucleotidase: J9880_01625; 5'/3'-nucleotidase: surE (J9880_10945).
* Nicotinate D-ribonucleoside <=> Nicotinate. Nicotinate D-ribonucleoside + Orthophosphate <=> Nicotinate + alpha-D-Ribose 1-phosphate + H+ (R02295, EC 2.4.2.1). Catalysed by purine-nucleoside phosphorylase: deoD (J9880_04595).
* Deamino-NAD+ => Nicotinate D-ribonucleotide. Deamino-NAD+ + H2O <=> AMP + Nicotinate D-ribonucleotide (R03004, EC 3.6.1.22, 3.6.1.9). Catalysed by NAD+ diphosphatase: nudC (J9880_06105); nucleoside triphosphate diphosphatase: mazG (J9880_10850).
* Nicotinamide => Nicotinate. Nicotinamide + H2O <=> Nicotinate + Ammonia (R01268, EC 3.5.1.19). Catalysed by nicotinamidase/pyrazinamidase: pncA (J9880_19220).
* NAD+ => Nicotinamide D-ribonucleotide. NAD+ + H2O <=> AMP + Nicotinamide D-ribonucleotide (R00103, EC 3.6.1.22, 3.6.1.9). Catalysed by NAD+ diphosphatase: nudC; nucleoside triphosphate diphosphatase: mazG.
* Nicotinamide D-ribonucleotide <=> NAD+. ATP + Nicotinamide D-ribonucleotide <=> Diphosphate + NAD+ (R00137, EC 2.7.7.1, 2.7.7.18). Catalysed by nicotinate-nucleotide adenylyltransferase: nadD; HTH-type transcriptional regulator, transcriptional repressor of NAD biosynthesis genes: nadR.
* NAD+ => NADP+. ATP + NAD+ <=> ADP + NADP+ (R00104, EC 2.7.1.23). Catalysed by NAD+ kinase: nadK (J9880_02970).
* NAD+ <=> NADP+. NADPH + NAD+ <=> NADP+ + NADH (R00112, EC 1.6.1.1). Catalysed by NAD(P) transhydrogenase: sthA (J9880_07015).
* NAD+ => Nicotinamide. NAD+ + Histone N6-acetyl-L-lysine + H2O <=> Nicotinamide + Histone-L-lysine + O-Acetyl-ADP-ribose + H+ (R10633, EC 2.3.1.286). Catalysed by NAD-dependent protein deacetylase/lipoamidase: cobB (J9880_00475).
* NAD+ => Nicotinamide. NAD+ + Protein N6-acetyl-L-lysine + H2O <=> Nicotinamide + Protein lysine + O-Acetyl-ADP-ribose + H+ (R10634, EC 2.3.1.286). Catalysed by NAD-dependent protein deacetylase/lipoamidase: cobB.
* NAD+ <=> NADP+. NADPH + NAD+ + H+ <=> NADP+ + NADH + H+ (R13176, EC 7.1.1.1). Catalysed by proton-translocating NAD(P)+ transhydrogenase subunit alpha: pntA (J9880_18525); proton-translocating NAD(P)+ transhydrogenase subunit beta: pntB (J9880_18520).
* Nicotinamide D-ribonucleotide => Nicotinate D-ribonucleotide. Nicotinamide D-ribonucleotide + H2O <=> Nicotinate D-ribonucleotide + Ammonia (R02322, EC 3.5.1.42). Catalysed by nicotinamide-nucleotide amidase: pncC (J9880_10980).
* Nicotinamide D-ribonucleotide => Nicotinamide-beta-riboside. Nicotinamide D-ribonucleotide + H2O <=> Nicotinamide-beta-riboside + Orthophosphate (R02323, EC 3.1.3.5). Catalysed by 5'-nucleotidase: J9880_01625; 5'/3'-nucleotidase: surE.
* Nicotinamide-beta-riboside <=> Nicotinamide. Nicotinamide-beta-riboside + Orthophosphate <=> Nicotinamide + alpha-D-Ribose 1-phosphate (R02294, EC 2.4.2.1). Catalysed by purine-nucleoside phosphorylase: deoD.
* Nicotinamide-beta-riboside => Nicotinamide D-ribonucleotide. ATP + Nicotinamide-beta-riboside <=> ADP + Nicotinamide D-ribonucleotide (R02324, EC 2.7.1.22). Catalysed by HTH-type transcriptional regulator, transcriptional repressor of NAD biosynthesis genes: nadR.

The pathway described above: Nicotinate and nicotinamide metabolism - Rahnella victoriana
KEGG pathway rvc00760
Class: Metabolism > Metabolism of cofactors and vitamins

[Modules complete in this genome]
* NAD biosynthesis, aspartate => quinolinate => NAD (M00115)
